Biotin metabolism in Pan paniscus
Subsystem of 9597 (GEMsforTrophicLevels), a genome-scale metabolic model of Pan paniscus. It holds 14 reactions and 4 genes.

1. HMR_7662, EC 3.5.1.12
   biocytin + H2O -> biotin + lysine  (nucleus)
   Genes: BTD

2. HMR_7663, EC 3.5.1.12
   biocytin + H2O -> biotin + lysine  (extracellular)
   Genes: BTD

3. HMR_7661, EC 3.5.1.12
   biocytin + H2O -> biotin + lysine  (cytosol)
   Genes: BTD

4. HMR_7668, EC 6.3.4.9, 6.3.4.10, 6.3.4.11, 6.3.4.15
   ATP + biotin + H+ -> biotinyl-5-AMP + PPi  (cytosol)
   Genes: HLCS

5. HMR_7670, EC 6.3.4.9, 6.3.4.10, 6.3.4.11, 6.3.4.15
   apoC-lys + biotinyl-5-AMP -> AMP + apoC-lys_btn + H+  (cytosol)
   Genes: HLCS

6. HMR_7671, EC 3.4.-.-
   apoC-lys_btn + H2O -> [apocarboxlase] + biocytin  (cytosol)

7. HMR_7669
   [apocarboxlase] + lysine -> apoC-lys + H+ + H2O  (cytosol)

8. HMR_7672, EC 6.3.4.14
   apoC-lys_btn + ATP + HCO3- -> ADP + carboxybiotin-carboxyl-carrier + H+ + Pi  (cytosol)
   Genes: ACACB or ACACA

9. HMR_7673, EC 6.4.1.2
   acetyl-CoA + carboxybiotin-carboxyl-carrier -> apoC-lys_btn + malonyl-CoA  (cytosol)
   Genes: ACACB or ACACA

10. Apocarboxylase Formation, Mitochondrial
   lysine + [apocarboxlase] -> H+ + H2O + apoC-lys  (mitochondria)

11. Holocarboxylase Synthestase (Biotin Protein Ligase), Mitochondrial, EC 3.5.1.12
   apoC-lys + biotinyl-5-AMP -> AMP + H+ + apoC-lys_btn  (mitochondria)
   Genes: HLCS

12. Proteolysis of ApoC-Lys-Biotin, Mitochondrial
   H2O + apoC-lys_btn -> [apocarboxlase] + biocytin  (mitochondria)

13. Biotinidase (Biotin), Mitochondrial, EC 3.5.1.12
   H2O + biocytin -> lysine + biotin  (mitochondria)
   Genes: BTD
   Evidence: PMID 12459313, 15059618

14. Biotin-[Acetyl Coenzyme A-Carboxylase] Ligase, Mitochondrial, EC 6.3.4.15
   ATP + H+ + biotin -> PPi + biotinyl-5-AMP  (mitochondria)
   Genes: HLCS
   Evidence: PMID 12459313, 7842009

Genes: BTD, HLCS, ACACB, ACACA